Terpenoid biosynthesis in Tuber borchii

Class: Secondary metabolite biosynthesis. Proteins placed by automatic annotation (unreviewed entries).

Member: 4-hydroxybenzoate polyprenyltransferase (EC 2.5.1.39). Genes: B9Z19DRAFT_1095018 (A0A2T6ZD84)
  an all-trans-polyprenyl diphosphate + 4-hydroxybenzoate = a 4-hydroxy-3-(all-trans-polyprenyl)benzoate + diphosphate [RHEA:44504]
Other members. Genes: B9Z19DRAFT_538862 (A0A2T6ZDE8)
